# Vesicle trafficking > endocytic trafficking > Retromer-mediated protein recycling > BLOC-1 regulatory complex > component BLOS1

Organism: Aegilops tauschii
Source: MapMan bin assignment (PLAZA 5.0)

Genes assigned to this bin (1):
- AET5Gv20383500

Identifier: 22.4.2.4.1
Parent bin: Vesicle trafficking > endocytic trafficking > Retromer-mediated protein recycling > BLOC-1 regulatory complex
